# Bmp5
Organism: Mus musculus (translated from human by orthology)
Identifier: P49003
Protein name: Bone morphogenetic protein 5

Regulation collected from pathway and interaction resources:
1. Bmpr1a (Bone morphogenetic protein receptor type-1A) acts on Bmp5 [CellCall, Cui2007, HPRD, PhosphoPoint, SPIKE, Wang; PMID 11580864, 16189514]
2. Nog (Noggin) inhibits Bmp5 [CellChatDB-cofactors, HPRD, KEGG-MEDICUS, Wang; PMID 11580864]
3. Signalling regulators without a cited paper, each inhibits Bmp5: Bmp3, Lefty1, Lefty2 [CellChatDB-cofactors]; Chrd [CellChatDB-cofactors, KEGG-MEDICUS, Wang]; Grem1, Grem2, Nbl1 [CellChatDB-cofactors, KEGG-MEDICUS]
4. Signalling regulators without a cited paper, each activates Bmp5: Gli1, Gli2, Gli3 [Wang]
5. Nanog (Homeobox protein NANOG) represses transcription of Bmp5 [SIGNOR; PMID 23839044]